One subsystem of AGORA2 Eggerthella lenta 19C, a genome-scale metabolic model of Eggerthella lenta 19C, version 2.01: 14 reactions and 36 genes.

- N-acetyl-D-mannosamine 6-phosphate(2-) ⇌ N-acetyl-D-glucosamine 6-phosphate(2-) in the cytosol. N-acetylmannosamine 6-phosphate epimerase (EC 5.1.3.9), encoded by Eggerthella_lenta_19C.CDS.2094_CDS or Eggerthella_lenta_19C.CDS.2094.
- N-acetyl-D-glucosamine 6-phosphate(2-) + H2O → Acetate + D-Glucosamine 6-phosphate in the cytosol. N-Acetylglucosamine-6-Phosphate Deacetylase (EC 3.5.1.25), encoded by Eggerthella_lenta_19C.CDS.2092 or Eggerthella_lenta_19C.CDS.2092_CDS.
- D-Glucosamine 6-phosphate + H2O → D-Fructose 6-phosphate + Ammonium in the cytosol. Glucosamine-6-Phosphate Deaminase (EC 3.5.99.6), encoded by Eggerthella_lenta_19C.CDS.2091_CDS or Eggerthella_lenta_19C.CDS.2091.
- D-Fructose 6-phosphate + L-glutamine → D-Glucosamine 6-phosphate + L-glutamate in the cytosol. Glutamine-Fructose-6-Phosphate Transaminase (EC 2.6.1.16), encoded by (Eggerthella_lenta_19C.CDS.1214 or Eggerthella_lenta_19C.CDS.1214_CDS) or (Eggerthella_lenta_19C.CDS.2278_CDS or Eggerthella_lenta_19C.CDS.2278).
- UDP-glucosamine ⇌ UDP-galactosamine in the cytosol. UDPglucosamine 4-epimerase, encoded by Eggerthella_lenta_19C.CDS.833 or Eggerthella_lenta_19C.CDS.833_CDS or Eggerthella_lenta_19C.CDS.2038_CDS or Eggerthella_lenta_19C.CDS.2038.
- N-Acetyl-D-glucosamine 1-phosphate + H+ + UTP → Diphosphate + UDP-N-acetyl-alpha-D-glucosamine(2-) in the cytosol. UDP-N-Acetylglucosamine Diphosphorylase (EC 2.7.7.23), encoded by (Eggerthella_lenta_19C.CDS.1534 or Eggerthella_lenta_19C.CDS.1534_CDS) and (Eggerthella_lenta_19C.CDS.1534_CDS or Eggerthella_lenta_19C.CDS.1534).
- UDP-N-acetyl-alpha-D-glucosamine(2-) ⇌ UDP-N-acetyl-D-mannosamine in the cytosol. UDP-N-acetylglucosamine 2-epimerase (EC 5.1.3.14), encoded by Eggerthella_lenta_19C.CDS.76 or Eggerthella_lenta_19C.CDS.817_CDS or Eggerthella_lenta_19C.CDS.76_CDS or Eggerthella_lenta_19C.CDS.817 or Eggerthella_lenta_19C.CDS.3072_CDS or Eggerthella_lenta_19C.CDS.3072 or Eggerthella_lenta_19C.CDS.2895 or Eggerthella_lenta_19C.CDS.2895_CDS.
- UDP-N-acetyl-D-mannosamine + Undecaprenyl diphospho N-acetyl-glucosamine ⇌ N-Acetyl-beta-D-mannosaminyl-1,4-N-acetyl-D- glucosaminyldiphosphoundecaprenol + H+ + UDP in the cytosol. beta-1,4-N-acetylmannosaminyltransferase (EC 2.4.1.187), no gene assigned.
- H2O + UDP-N-acetyl-alpha-D-glucosamine(2-) ⇌ N-acetyl-D-mannosamine + H+ + UDP in the cytosol. UDP-N-acetyl-D-glucosamine 2-epimerase (Hydrolysis) (EC 3.2.1.183, 5.1.3.14, 5.1.3.7), encoded by Eggerthella_lenta_19C.CDS.2895_CDS or Eggerthella_lenta_19C.CDS.2895 or Eggerthella_lenta_19C.CDS.3072 or Eggerthella_lenta_19C.CDS.3072_CDS or Eggerthella_lenta_19C.CDS.817_CDS or Eggerthella_lenta_19C.CDS.76 or Eggerthella_lenta_19C.CDS.76_CDS or Eggerthella_lenta_19C.CDS.817.
- N-acetyl-D-mannosamine + H2O + Phosphoenolpyruvate → N-acetylneuraminate + phosphate in the cytosol. N-acetylneuraminate synthase (EC 2.5.1.56, 4.1.3.19), encoded by Eggerthella_lenta_19C.CDS.821_CDS or Eggerthella_lenta_19C.CDS.821 or Eggerthella_lenta_19C.CDS.2744_CDS or Eggerthella_lenta_19C.CDS.2744.
- N-acetylneuraminate + CTP → CMP-N-acetyl-beta-neuraminate(2-) + Diphosphate in the cytosol. CMP Sialic Acid Synthase (EC 2.7.7.43), encoded by Eggerthella_lenta_19C.CDS.2743 or Eggerthella_lenta_19C.CDS.822 or Eggerthella_lenta_19C.CDS.2743_CDS or Eggerthella_lenta_19C.CDS.822_CDS.
- UDP-N-acetyl-alpha-D-glucosamine(2-) ⇌ UDP-N-acetyl-D-galactosamine(2-) in the cytosol. UDP-N-Acetylglucosamine 4-Epimerase (EC 5.1.3.7), encoded by Eggerthella_lenta_19C.CDS.833_CDS or Eggerthella_lenta_19C.CDS.833 or Eggerthella_lenta_19C.CDS.2038_CDS or Eggerthella_lenta_19C.CDS.2038.
- Phosphoenolpyruvate + UDP-N-acetyl-alpha-D-glucosamine(2-) ⇌ phosphate + UDP-N-acetyl-3-O-(1-carboxyvinyl)-D-glucosamine in the cytosol. UDP-N-acetylglucosamine 1-carboxyvinyltransferase (EC 2.5.1.7), encoded by Eggerthella_lenta_19C.CDS.397_CDS or Eggerthella_lenta_19C.CDS.397.
- UDP-D-galactose(2-) → UDP-D-galacto-1,4-furanose in the cytosol. UDPgalactopyranose mutase (EC 5.4.99.9), encoded by Eggerthella_lenta_19C.CDS.210_CDS or Eggerthella_lenta_19C.CDS.210.

Subsystem: Aminosugar metabolism